Organism: Rattus norvegicus (translated from human by orthology)

Regulation collected from pathway and interaction resources:
A6HC66 regulates transcription of [this gene product] [HTRIdb; PMID 19828020]
Foxp3 regulates transcription of [this gene product] [HTRIdb; PMID 20554955]
Binding partners, no direction known: Ubash3a [HINT, HuRI; PMID 35914814]

Target: Fgfr1op2
Identifier: Q6TA25
Protein name: FGFR1 oncogene partner 2 homolog